Path2Models BMID000000141781: Fructose and mannose metabolism
Organism: Burkholderia sp. (strain CCGE1002)
20 reactions and 37 genes.
The model assigns no subsystems; reactions are grouped by the KEGG pathway of their KEGG reaction, so a group may be only a fragment of its pathway. Arrows are two-way because the pipeline did not curate directions.

1. D-fructose-1,6-bisphosphate D-glyceraldehyde-3-phosphate-lyase (glycerone-phosphate-forming), EC 4.1.2.13
   D-fructofuranose 1,6-bisphosphate(4-) <-> D-glyceraldehyde 3-phosphate + glycerone phosphate  (intracellular)
   Genes: BC1002_2535 or BC1002_3213 or BC1002_3891 or MetaCyc_GJ7J_3283_MONOMER or MetaCyc_GJ7J_3970_MONOMER or MetaCyc_GJ7J_2586_MONOMER

2. D-glyceraldehyde-3-phosphate aldose-ketose-isomerase, EC 5.3.1.1
   glycerone phosphate <-> D-glyceraldehyde 3-phosphate  (intracellular)
   Genes: BC1002_0954 or MetaCyc_GJ7J_963_MONOMER

3. D-Fructose 1-phosphate D-glyceraldehyde-3-phosphate-lyase, EC 4.1.2.13
   D-glyceraldehyde + glycerone phosphate <-> D-fructofuranose 1-phosphate(2-)  (intracellular)
   Genes: BC1002_2535 or BC1002_3213 or BC1002_3891 or MetaCyc_GJ7J_3283_MONOMER or MetaCyc_GJ7J_3970_MONOMER or MetaCyc_GJ7J_2586_MONOMER

4. Protein-N(pai)-phosphohistidine:sugar N(pai)-phosphotransferase, EC 2.7.1.69
   2 H(+) + Protein histidine + D-fructofuranose 1-phosphate(2-) <-> beta-D-fructofuranose + Protein N(pi)-phospho-L-histidine  (intracellular)
   Genes: BC1002_0287 or BC1002_5515

5. D-Glucitol:NAD+ 2-oxidoreductase, EC 1.1.1.12, 1.1.1.14, 1.1.1.15, 1.1.1.9
   H(+) + NADH(2-) + beta-D-fructofuranose <-> D-glucitol + NAD(+)  (intracellular)
   Genes: BC1002_2492

6. D-Mannitol:NAD+ 2-oxidoreductase, EC 1.1.1.11, 1.1.1.67
   H(+) + NADH(2-) + beta-D-fructofuranose <-> D-mannitol + NAD(+)  (intracellular)
   Genes: BC1002_2497

7. D-Sorbitol:(acceptor) 1-oxidoreductase, EC 1.1.99.21
   D-glucitol + FAD <-> FADH2 + L-sorbopyranose  (intracellular)
   Genes: BC1002_2507

8. alpha-D-Glucose aldose-ketose-isomerase, EC 5.3.1.5
   alpha-D-glucose <-> beta-D-fructofuranose  (intracellular)
   Genes: BC1002_5301

9. ATP:D-fructose 6-phosphotransferase, EC 2.7.1.1, 2.7.1.4
   H(+) + ADP + beta-D-fructofuranose 6-phosphate(2-) <-> beta-D-fructofuranose + ATP  (intracellular)
   Genes: BC1002_0168

10. ATP:D-fructose 1-phosphotransferase, EC 2.7.1.3
   H(+) + ADP + D-fructofuranose 1-phosphate(2-) <-> beta-D-fructofuranose + ATP  (intracellular)
   Genes: BC1002_0287 or BC1002_5515

11. D-Fructose-1,6-bisphosphate 1-phosphohydrolase, EC 3.1.3.11
   H2O + D-fructofuranose 1,6-bisphosphate(4-) <-> beta-D-fructofuranose 6-phosphate(2-) + phosphate  (intracellular)
   Genes: BC1002_2284 or BC1002_3210 or MetaCyc_GJ7J_3280_MONOMER or MetaCyc_GJ7J_2328_MONOMER

12. D-mannose-6-phosphate aldose-ketose-isomerase, EC 5.3.1.8
   beta-D-fructofuranose 6-phosphate(2-) <-> D-mannopyranose 6-phosphate(2-)  (intracellular)
   Genes: BC1002_0586 or BC1002_1301 or BC1002_1499 or BC1002_3321 or BC1002_3816 or BC1002_5172 or MetaCyc_GJ7J_618_MONOMER or MetaCyc_GJ7J_3391_MONOMER or MetaCyc_GJ7J_592_MONOMER

13. D-mannose 6-phosphate 1,6-phosphomutase, EC 5.4.2.8
   alpha-D-mannose 1-phosphate(2-) <-> D-mannopyranose 6-phosphate(2-)  (intracellular)
   Genes: BC1002_0655 or MetaCyc_GJ7J_661_MONOMER

14. ATP:D-fructose-6-phosphate 1-phosphotransferase, EC 2.7.1.11
   H(+) + D-fructofuranose 1,6-bisphosphate(4-) + ADP <-> ATP + beta-D-fructofuranose 6-phosphate(2-)  (intracellular)
   Genes: BC1002_2284 or BC1002_3210

15. diphosphate:D-fructose-6-phosphate 1-phosphotransferase, EC 2.7.1.90
   H(+) + D-fructofuranose 1,6-bisphosphate(4-) + phosphate <-> diphosphate(3-) + beta-D-fructofuranose 6-phosphate(2-)  (intracellular)
   Genes: BC1002_2284 or BC1002_3210

16. GTP:alpha-D-mannose-1-phosphate guanylyltransferase, EC 2.7.7.13
   H(+) + GTP + alpha-D-mannose 1-phosphate(2-) <-> diphosphate(3-) + GDP-alpha-D-mannose  (intracellular)
   Genes: BC1002_0586 or BC1002_0612 or BC1002_1301 or BC1002_1499 or BC1002_3321 or BC1002_3816 or MetaCyc_GJ7J_618_MONOMER or MetaCyc_GJ7J_3895_MONOMER or MetaCyc_GJ7J_1319_MONOMER or MetaCyc_GJ7J_1523_MONOMER

17. GDP-mannose 4,6-hydro-lyase (GDP-4-dehydro-6-deoxy-D-mannose-forming), EC 4.2.1.47
   H2O + GDP-4-dehydro-6-deoxy-alpha-D-mannose(2-) <-> GDP-alpha-D-mannose  (intracellular)
   Genes: BC1002_1515 or MetaCyc_GJ7J_1539_MONOMER

18. GDP:D-mannose-1-phosphate guanylyltransferase, EC 2.7.7.22
   H(+) + GDP-alpha-D-mannose + phosphate <-> H(+) + GDP(2-) + alpha-D-mannose 1-phosphate(2-)  (intracellular)
   Genes: BC1002_0586 or BC1002_0612 or BC1002_1301 or BC1002_1499 or BC1002_3321 or BC1002_3816 or MetaCyc_GJ7J_618_MONOMER

19. L-Rhamnonate hydro-lyase, EC 4.2.1.90
   H2O + 2-dehydro-3-deoxy-L-rhamnonate <-> L-rhamnonate  (intracellular)
   Genes: BC1002_4238

20. R02438
   L-rhamnofuranose <-> L-rhamnopyranose  (intracellular)